salvianin biosynthesis

Organism: Sorghum bicolor
Source: SorghumBicolorCyc table of 20230103 (computationally predicted pathway/genome database)

Identifier: PWY-5268
Pathway class: Anthocyanin Biosynthesis
Part of: superpathway of anthocyanin biosynthesis (from pelargonidin 3-O-glucoside)
Linked pathways: pelargonidin-3-O-β-D-glucoside -> anthocyanin biosynthesis
Evidence in the reference record: computational

Summary (from the reference record of this pathway):
General background: Polyacylated anthocyanins are widespread among flowering plants as exemplified by salvianin (this pathway) and malonylshisonin (shisonin biosynthesis) found in Labiatae and cyanidin 3-O-(3'',6''-O-dimalonyl-β-glucopyranoside) detected in the Asteraceae. Salvianin, the predominant anthocyanin causing the scarlet flower coloration of Salvia splendens has two malonyl groups linked to the 4" and 6"-hydroxyl groups of the 5-glucosyl moiety [PMID 11809447]. Its biosynthesis represents a species-specific variety of the decoration of pelargonin (compare pelargonidin conjugates biosynthesis) that involves glucosylation and aromatic and aliphatic acylation to increase stability, solubility and color variation of the chromophoric anthocyanins [PMID 10066805] [PMID 10845463]. The varying flower coloration of Salvia has been investigated and found to be dependent on the distribution of anthocyanins, more precisely the backbone compounds that formed those anthocyanins. Red to pink-coloured flowers contained pelargonidin derived anthocyanins whereas blue and violet flowers were composed of delphinidin and cyanidin building blocks, respectively [PMID 11809447]. About the pathway: Pelargonidin 3-O-β-D-glucoside represents the starting compound that is stepwise converted into bisdemalonylsalvianin, the precursor for the aliphatic acylation with malonyl-CoA. Those reactions involve 5-O-glucosylation [PMID 10066805] and 3-aromatic acylation with caffeic acid [PMID 10845463] which may proceed via two parallel pathway branches. The exact metabolic succession is not known and possibly will depend on the species involved. Bisdemalonylsalvianin is further malonylated twice on its 5-O-glucosidic moiety which is carried out by two different regio-specific malonyltransferases [PMID 11598135] [PMID 15165190]. Both acyltransferases belong to the BAHD group [PMID 16616872] that constitutes a large family of acyl CoA-utilizing enzymes of high catalytic versatility which often includes numerous homologs of unknown biochemical functions [PMID 10712525]. Although acetyltransferases show low similarities with each other they possess highly conserved sequences indicating the evolvement from a common ancestral gene [PMID 9681034]. The reaction mechanism of the first enzyme, i.e. malonyl-CoA: anthocyanin 5-O-glucoside-6'''-O-malonyltransferase (Ss5MaT1) producing monodemalonylsalvianin has been studied in detail revealing a ternary complex mechanism where both substrates and the enzyme must form a complex before catalysis can take place [PMID 12578391]. The second malonylation forming salvianin is catalyzed by malonyl CoA: anthocyanin 5-O-glucoside-4'''-O-malonyltransferase (Ss5MaT2), an enzyme that despite its close substrate similarity evolved from a different branch of the BAHD family [PMID 15165190]. This enzyme is more related to acetyl-CoA:benzylalcohol acetyltransferase (BEAT) and thus differs from Ss5MaT1 associated with the anthocyanin acyltransferase (AAT) family.

Reactions in order:
1. pelargonidin-3-O-β-D-glucoside + UDP-α-D-glucose => pelargonidin-3,5-di-O-β-D-glucoside + UDP (EC 2.4.1; RXN-7828)
   no enzyme is linked to this step in the database
2. pelargonidin-3-O-β-D-glucoside + (E)-caffeoyl-CoA => pelargonidin 3-O-β-D-caffeoylglucoside + pelargonidin 3-O-β-D-caffeoylglucoside + coenzyme A (EC 2.3.1; RXN-7997)
   enzyme: pelargonidin 3-O-glucoside 6''-O-caffeoyltransferase, encoded by Sobic.010G034800
3. UDP-α-D-glucose + pelargonidin 3-O-β-D-caffeoylglucoside => bisdemalonylsalvianin + UDP (EC 2.4.1; RXN-8140)
   no enzyme is linked to this step in the database
4. pelargonidin-3,5-di-O-β-D-glucoside + (E)-caffeoyl-CoA => bisdemalonylsalvianin + coenzyme A (EC 2.3.1; RXN-8138)
   enzyme: caffeoyl-CoA:pelargonidin-3,5-diglucoside-6''-O-acyltransferase, encoded by Sobic.010G034800
   follows step 1
5. bisdemalonylsalvianin + malonyl-CoA => coenzyme A + monodemalonylsalvianin (EC 2.3.1.172; 2.3.1.172-RXN)
   no enzyme is linked to this step in the database
   follows step 3
6. monodemalonylsalvianin + malonyl-CoA => salvianin + coenzyme A (EC 2.3.1.214; RXN-8139)
   no enzyme is linked to this step in the database

Genes (1): Sobic.010G034800
